# Valine, leucine and isoleucine degradation - Neisseria canis
KEGG pathway nci00280
Organism: Neisseria canis (Prokaryotes > Bacteria > Betaproteobacteria > Neisseria)
The steps and any description are KEGG's general ones. This genome's genes are matched to them by orthology.
Class: Metabolism > Amino acid metabolism

## Reactions
- L-Leucine <=> 4-Methyl-2-oxopentanoate. L-Leucine + 2-Oxoglutarate <=> 4-Methyl-2-oxopentanoate + L-Glutamate (R01090, EC 2.6.1.42). Catalysed by branched-chain amino acid aminotransferase: ilvE (NCTC10296_01089).
- Enzyme N6-(dihydrolipoyl)lysine => Enzyme N6-(lipoyl)lysine. Enzyme N6-(dihydrolipoyl)lysine + NAD+ <=> Enzyme N6-(lipoyl)lysine + NADH + H+ (R07618, EC 1.8.1.4). Catalysed by dihydrolipoyl dehydrogenase: pdhD (NCTC10296_00323), lpdA (NCTC10296_01893), lpd (NCTC10296_02248).
- (S)-3-Hydroxyisobutyrate <=> (S)-Methylmalonate semialdehyde. (S)-3-Hydroxyisobutyrate + NAD+ <=> (S)-Methylmalonate semialdehyde + NADH + H+ (R05066, EC 1.1.1.31). Catalysed by 3-hydroxyisobutyrate dehydrogenase: Hgd (NCTC10296_00446).
- (S)-Methylmalonate semialdehyde => Methylmalonate. (S)-Methylmalonate semialdehyde + NAD+ + H2O <=> Methylmalonate + NADH + H+ (R03869, EC 1.2.1.3). Catalysed by aldehyde dehydrogenase (NAD+): aldA_1 (NCTC10296_00768), aldA_3 (NCTC10296_01394).
- L-Valine <=> 3-Methyl-2-oxobutanoic acid. L-Valine + 2-Oxoglutarate <=> 3-Methyl-2-oxobutanoic acid + L-Glutamate (R01214, EC 2.6.1.42). Catalysed by branched-chain amino acid aminotransferase: ilvE.
- 2-Methyl-3-oxopropanoate => Propanoyl-CoA. 2-Methyl-3-oxopropanoate + CoA + NAD+ <=> Propanoyl-CoA + CO2 + NADH + H+ (R00922, EC 1.2.1.27). Catalysed by malonate-semialdehyde dehydrogenase (acetylating) / methylmalonate-semialdehyde dehydrogenase: mmsA (NCTC10296_00447).
- L-Isoleucine <=> (S)-3-Methyl-2-oxopentanoic acid. L-Isoleucine + 2-Oxoglutarate <=> (S)-3-Methyl-2-oxopentanoic acid + L-Glutamate (R02199, EC 2.6.1.42). Catalysed by branched-chain amino acid aminotransferase: ilvE.
